EMBL GEMs Shimwellia blattae DSM 4481 NBRC 105725: Alanine and Aspartate Metabolism
Organism: Shimwellia blattae DSM 4481 NBRC 105725
9 reactions and 15 genes.
The model file names no subsystems; reactions are grouped by the subsystem or pathway that their identifiers have in BiGG, VMH, KEGG or MetaCyc, so a group may be only a fragment of its pathway.

1. Alanine racemase, EC 5.1.1.1
   L-Alanine <=> D-Alanine  (cytosol)
   Genes: WP_002443926.1 or WP_002445198.1

2. D-Amino acid dehydrogenase, EC 1.4.99.1
   D-Alanine + Flavin adenine dinucleotide oxidized + H2O => Flavin adenine dinucleotide reduced + Ammonium + Pyruvate  (cytosol)
   Genes: WP_002443928.1

3. L-alanine transaminase, EC 2.6.1.2
   2-Oxoglutarate + L-Alanine <=> L-Glutamate + Pyruvate  (cytosol)
   Genes: WP_002439766.1 or WP_002439813.1 or WP_002441182.1

4. Aspartate transaminase, EC 2.6.1.1
   2-Oxoglutarate + L-Aspartate <=> L-Glutamate + Oxaloacetate  (cytosol)
   Genes: WP_002439576.1 or WP_002439813.1 or WP_002439908.1 or WP_002443846.1 or WP_002445450.1

5. L-asparaginase, EC 3.5.1.38
   L-Asparagine + H2O => L-Aspartate + Ammonium  (periplasm)
   Genes: WP_002440310.1 or WP_002444114.1

6. L-asparaginase, EC 3.5.1.38
   L-Asparagine + H2O => L-Aspartate + Ammonium  (cytosol)
   Genes: WP_002440310.1 or WP_002444114.1

7. Asparagine synthase (glutamine-hydrolysing), EC 6.3.5.4
   L-Aspartate + ATP + L-Glutamine + H2O => AMP + L-Asparagine + L-Glutamate + H+ + Diphosphate  (cytosol)
   Genes: WP_002439255.1

8. Asparagine synthetase, EC 6.3.1.1
   L-Aspartate + ATP + Ammonium => AMP + L-Asparagine + H+ + Diphosphate  (cytosol)
   Genes: WP_002443648.1

9. L-aspartase, EC 4.3.1.1
   L-Aspartate => Fumarate + Ammonium  (cytosol)
   Genes: WP_002441557.1

Genes: WP_002443926.1, WP_002445198.1, WP_002439766.1, WP_002439813.1, WP_002441182.1, WP_002440310.1, WP_002444114.1, WP_002439255.1, WP_002443648.1, WP_002441557.1, WP_002439576.1, WP_002439908.1, WP_002443846.1, WP_002445450.1, WP_002443928.1